L-valine degradation in Methylobacterium soli

Class: Amino-acid degradation. Proteins placed by automatic annotation (unreviewed entries).

Member: 3-hydroxyisobutyrate dehydrogenase (EC 1.1.1.31). Genes: mmsB (F6X53_22135, A0A6L3SV95), mmsB (F6X53_03760, A0A6L3T3N1)
  3-hydroxy-2-methylpropanoate + NAD(+) = 2-methyl-3-oxopropanoate + NADH + H(+) [RHEA:17681]
